Organism: Setaria italica
Source: MapMan bin assignment (PLAZA 5.0)

Component PnsB1/NDF1 (1):
Seita.6G103300

Component PnsB2/NDF2 (1):
Seita.9G534200

Component PnsB3/NDF4 (1):
Seita.2G318000

Component PnsB4/NDF6 (1):
Seita.1G317800

Component PnsB5/NDH18 (1):
Seita.5G438900

MapMan bin: Photosynthesis > photophosphorylation > chlororespiration > NADH dehydrogenase-like (NDH) complex > subcomplex B
Identifier: 1.1.8.1.3
Parent bin: Photosynthesis > photophosphorylation > chlororespiration > NADH dehydrogenase-like (NDH) complex
Child terms with annotated genes: Photosynthesis > photophosphorylation > chlororespiration > NADH dehydrogenase-like (NDH) complex > subcomplex B > component PnsB1/NDF1 (1); Photosynthesis > photophosphorylation > chlororespiration > NADH dehydrogenase-like (NDH) complex > subcomplex B > component PnsB2/NDF2 (1); Photosynthesis > photophosphorylation > chlororespiration > NADH dehydrogenase-like (NDH) complex > subcomplex B > component PnsB3/NDF4 (1); Photosynthesis > photophosphorylation > chlororespiration > NADH dehydrogenase-like (NDH) complex > subcomplex B > component PnsB4/NDF6 (1); Photosynthesis > photophosphorylation > chlororespiration > NADH dehydrogenase-like (NDH) complex > subcomplex B > component PnsB5/NDH18 (1)
